Photosynthesis > photophosphorylation > photosystem II > assembly > psbJ/psbN-translation activator (LPE1)
Setaria italica, MapMan bin assignment (PLAZA 5.0)

Identifier: 1.1.1.3.20
Parent bin: Photosynthesis > photophosphorylation > photosystem II > assembly

Genes assigned to this bin (1):
- Seita.3G308800
